Hic1
Organism: Mus musculus (translated from human by orthology)
Identifier: Q9R1Y5
Protein name: Hypermethylated in cancer 1 protein

Regulation collected from pathway and interaction resources:
Atm (Serine-protein kinase ATM) acts on Hic1 [PhosphoSite; PMID 33756345]
E2f1 (Transcription factor E2F1) activates Hic1 [SPIKE, Wang; PMID 19491197]
Smarca4 (SWI/SNF-related matrix-associated actin-dependent regulator of chromatin subfamily A member 4) activates Hic1 [SPIKE; PMID 19015639]
Tp53 (Cellular tumor antigen p53) activates Hic1 [SPIKE, Wang; PMID 18431400]
Signalling regulators without a cited paper, each inhibits Hic1: Ackr3 [Wang]
Signalling regulators without a cited paper, each activates Hic1: Tfdp1, Tfdp2 [Wang]
Tp53 (Cellular tumor antigen p53) induces transcription of Hic1 [DoRothEA-reviews, ExTRI, FANTOM4, RegNetwork, TFactS, TRED, DoRothEA confidence A; PMID 16301995, 17079468, 19491197, 19649206]
E2f1 (Transcription factor E2F1) induces transcription of Hic1 [ExTRI, NTNU.Curated, SIGNOR, TFactS, TRRUST, DoRothEA confidence A; PMID 19015639, 19491197]
Ar (Androgen receptor) regulates transcription of Hic1 [HTRIdb; PMID 20610535]
Sirt1 (NAD-dependent protein deacetylase sirtuin-1) induces transcription of Hic1 [TRRUST; PMID 22510409]
Phosphorylation at Ser713 by Atm [PhosphoSite]
Binding partners, no direction known: Arid1a [Lit-BM-17, SPIKE; PMID 19486893]; Ctbp1 [HINT, HPRD, Lit-BM-17; PMID 16762039, 17213307, 19486893, 12052894]; Ctbp2 [HINT, Lit-BM-17; PMID 16762039, 19486893, 20547755]; Hic1 [HINT, HPRD; PMID 10611298, 12052894, 16724116]; Tcf7l2 [DOMINO, IntAct, SPIKE; PMID 16724116]